Biogenic amines are oxidatively deaminated to aldehydes by MAOA and MAOB

Organism: Mus musculus
Source: Reactome R-MMU-141333; GO: xenobiotic metabolic process (GO:0006805)

Inferred computationally, by protein orthology, from the curated human pathway; names of forms and residue numbers follow that pathway's proteins.

PMID: 9443166, 11468017

Parent pathway: Amine Oxidase reactions

Steps (the source gives no order):

Reaction 1: MAOB inhibitors bind MAOB:FAD
Inputs: MAOB:FAD [mitochondrial outer membrane] + MAOB Inhibitors [cytosol]
Outputs: MAOB:FAD:MAOB Inhibitors [mitochondrial outer membrane]
Where:
  MAOB:FAD = complex of FAD(3-), MAOB
  MAOB Inhibitors = any of TVP-1012, safinamide, GNF-Pf-695, Parnate®, selegiline
  TVP-1012 = rasagiline [Guide to Pharmacology:6641]
  safinamide = safinamide [Guide to Pharmacology:8291]
  GNF-Pf-695 = moclobemide [Guide to Pharmacology:7428]
  Parnate® = tranylcypromine [Guide to Pharmacology:5281]
  selegiline = selegiline [Guide to Pharmacology:6639]
  MAOB:FAD:MAOB Inhibitors = complex of MAOB:FAD, MAOB Inhibitors
PMID: 15027868, 21377879, 15110846, 15974574, 21680183, 24139167, 11159700

Reaction 2: MAOA inhibitors bind MAOA:FAD
Inputs: MAOA:FAD [mitochondrial outer membrane] + MAOA Inhibitors [cytosol]
Outputs: MAOA:FAD:MAOA Inhibitors [mitochondrial outer membrane]
Where:
  MAOA:FAD = complex of MAOA, FAD(3-)
  MAOA Inhibitors = any of GNF-Pf-695, pirlindole, Parnate®, selegiline, toloxatone, isocarboxazid, bifemelane
  pirlindole = pirlindole [Guide to Pharmacology:6638]
  toloxatone = toloxatone [PubChem Compound:34521]
  isocarboxazid = isocarboxazid [Guide to Pharmacology:7204]
  bifemelane = bifemelane [Guide to Pharmacology:11742]
  MAOA:FAD:MAOA Inhibitors = complex of MAOA:FAD, MAOA Inhibitors
PMID: 9564636, 21200377, 26316187, 15110846, 1705137, 21680183, 18426226, 8875133, 31045589

Reaction 3: MAOB:FAD oxidatively deaminates of PEA
Inputs: H2O + PEA + O2
Outputs: NH3 + Phenylacetaldehyde + H2O2
Compartment: cytosol
Catalysed by: MAOB:FAD [mitochondrial outer membrane], primary methylamine oxidase activity (EC 1.4.3.21)
Where:
  PEA = 2-phenylethylamine
PMID: 6788990

Reaction 4: MAOB:FAD oxidatively deaminates TYR
Inputs: tyramine + H2O + O2
Outputs: HPHAC + NH3 + H2O2
Compartment: cytosol
Catalysed by: MAOB:FAD [mitochondrial outer membrane], primary methylamine oxidase activity (EC 1.4.3.21)
Where:
  HPHAC = (4-hydroxyphenyl)acetaldehyde
PMID: 4016087

Reaction 5: MAOA:FAD oxidatively deaminates of 5HT
Inputs: H2O + O2 + 5HT
Outputs: NH4+ + 5HIALD + H2O2
Compartment: cytosol
Catalysed by: MAOA:FAD [mitochondrial outer membrane], primary methylamine oxidase activity (EC 1.4.3.21)
Where:
  5HT = serotonin(1+)
  5HIALD = (5-hydroxyindol-3-yl)acetaldehyde
PMID: 6408492, 2764901
Follows, from another pathway: SERT mediates serotonin uptake (in Clearance of seratonin)

Genes (2): Maoa, Maob